Pathway: Vancomycin resistance - Mammaliicoccus vitulinus
KEGG pathway mvt01502
Organism: Mammaliicoccus vitulinus (Prokaryotes > Bacteria > Bacilli > Mammaliicoccus)
Projected from a reference pathway through KEGG orthologs, so not all of it need apply to this organism.
Class: Human Diseases > Drug resistance: antimicrobial

Genes:
  I6J10_07780: D-alanine--D-alanine ligase [K01921; EC 6.3.2.4]
  I6J10_04440: alanine racemase [K01775; EC 5.1.1.1]
  alr (I6J10_07740): alanine racemase [K01775; EC 5.1.1.1]
  I6J10_07775: UDP-N-acetylmuramoyl-tripeptide--D-alanyl-D-alanine ligase [K01929; EC 6.3.2.10]
  I6J10_03035: phospho-N-acetylmuramoyl-pentapeptide-transferase [K01000; EC 2.7.8.13]
  I6J10_04530: undecaprenyldiphospho-muramoylpentapeptide beta-N-acetylglucosaminyltransferase [K02563; EC 2.4.1.227]
  I6J10_07240: M15 family metallopeptidase [K07260; EC 3.4.17.14]
